A KEGG organism pathway
Organism: Halomonas kashgarensis (Prokaryotes > Bacteria > other Gammaproteobacteria > Halomonas)
Derived from the reference map by orthology, which does not show that the pathway is active here.
Only part of this genome's gene assignments is listed here.

## Reactions
  L-Glutamate => L-Glutamyl 5-phosphate. ATP + L-Glutamate <=> ADP + L-Glutamyl 5-phosphate (R00239, EC 2.7.2.11). Catalysed by glutamate 5-kinase: proB (R5M92_13975).

This pathway is Carbapenem biosynthesis - Halomonas kashgarensis.
KEGG pathway hka00332
Class: Metabolism > Biosynthesis of other secondary metabolites

Carbapenems are broad-spectrum beta-lactam antibiotics, which are often considered as the antibiotics of last resort. A naturally occurring carbapenem, thienamycin, was first discovered in Streptomyces cattleya. This diagram shows how a simple carbapenem, carbapenem-3-carboxylate, is synthesized from malonyl-CoA and pyrroline-5-carboxylate. For structurally complex carbapenems, such as thienamycin, olivanic acid, epi-thienamycin and carbapenems of the OA-6129 group, uncertainty remains about the mechanism and timing for the inversion of the C-5 carbapenam bridgehead, the desaturation of the C-2/C-3 bond and the attachment of the C-2 and C-6 side chains.
